Carbon fixation in photosynthetic organisms - Isoptericola variabilis
KEGG pathway iva00710
Organism: Isoptericola variabilis (Prokaryotes > Bacteria > Actinomycetota > Isoptericola)
Projected from a reference pathway through KEGG orthologs, so not all of it need apply to this organism.
Class: Metabolism > Energy metabolism

[CAM (Crassulacean acid metabolism), dark (module M00168, complete in this genome)]
Step 1: Phosphoenolpyruvate + CO2 => Oxaloacetate. Orthophosphate + Oxaloacetate <=> H2O + Phosphoenolpyruvate + CO2 (R00345, EC 4.1.1.31). Catalysed by phosphoenolpyruvate carboxylase: Isova_2904.
Step 2: Oxaloacetate => (S)-Malate. (S)-Malate + NAD+ <=> Oxaloacetate + NADH + H+ (R00342, EC 1.1.1.37). Catalysed by malate dehydrogenase: Isova_0054, Isova_0771.

[Reductive pentose phosphate cycle (Calvin cycle) (module M00165, partly present)]
Step 1: CO2 + D-Ribulose 1,5-bisphosphate => 3-Phospho-D-glycerate. Reaction R00024. No gene is listed for this step.
Step 2: 3-Phospho-D-glycerate => 3-Phospho-D-glyceroyl phosphate. ATP + 3-Phospho-D-glycerate <=> ADP + 3-Phospho-D-glyceroyl phosphate (R01512, EC 2.7.2.3). Catalysed by phosphoglycerate kinase: Isova_1488.
Step 3: 3-Phospho-D-glyceroyl phosphate => D-Glyceraldehyde 3-phosphate. D-Glyceraldehyde 3-phosphate + Orthophosphate + NAD+ <=> 3-Phospho-D-glyceroyl phosphate + NADH + H+ (R01061, EC 1.2.1.12). Catalysed by glyceraldehyde 3-phosphate dehydrogenase (phosphorylating): Isova_1487.
Step 4: D-Glyceraldehyde 3-phosphate <=> Glycerone phosphate (R01015, EC 5.3.1.1). Catalysed by triosephosphate isomerase (TIM): Isova_1489.
Step 5: D-Glyceraldehyde 3-phosphate + Glycerone phosphate => D-Fructose 1,6-bisphosphate. D-Fructose 1,6-bisphosphate <=> Glycerone phosphate + D-Glyceraldehyde 3-phosphate (R01068, EC 4.1.2.13). Catalysed by fructose-bisphosphate aldolase, class II: Isova_0308.
Step 6: D-Fructose 1,6-bisphosphate => D-Fructose 6-phosphate. Reaction R00762. No gene is listed for this step.
Step 7: D-Fructose 6-phosphate + D-Glyceraldehyde 3-phosphate <=> D-Erythrose 4-phosphate + D-Xylulose 5-phosphate (R01067, EC 2.2.1.1). Catalysed by transketolase: Isova_0247, Isova_1496, Isova_1730, Isova_1731.
Step 8: D-Erythrose 4-phosphate + Glycerone phosphate => Sedoheptulose 1,7-bisphosphate. Sedoheptulose 1,7-bisphosphate <=> Glycerone phosphate + D-Erythrose 4-phosphate (R01829, EC 4.1.2.13). Catalysed by fructose-bisphosphate aldolase, class II: Isova_0308.
Step 9: From the product of step 7: D-Erythrose 4-phosphate + D-Fructose 6-phosphate => Sedoheptulose 7-phosphate + D-Glyceraldehyde 3-phosphate. Sedoheptulose 7-phosphate + D-Glyceraldehyde 3-phosphate <=> D-Erythrose 4-phosphate + D-Fructose 6-phosphate (R08575, EC 2.2.1.2). Catalysed by transaldolase: Isova_1495.
Step 10: From the product of step 8: Sedoheptulose 1,7-bisphosphate => Sedoheptulose 7-phosphate. Reaction R01845. No gene is listed for this step.
Step 11: Sedoheptulose 7-phosphate + D-Glyceraldehyde 3-phosphate <=> D-Ribose 5-phosphate + D-Xylulose 5-phosphate (R01641, EC 2.2.1.1). Catalysed by transketolase: Isova_0247, Isova_1496, Isova_1730, Isova_1731.
Step 12: D-Ribose 5-phosphate <=> D-Ribulose 5-phosphate (R01056, EC 5.3.1.6). Catalysed by ribose 5-phosphate isomerase B: Isova_1069.
Step 13: From the product of step 11: D-Xylulose 5-phosphate => D-Ribulose 5-phosphate. D-Ribulose 5-phosphate <=> D-Xylulose 5-phosphate (R01529, EC 5.1.3.1). Catalysed by ribulose-phosphate 3-epimerase: Isova_1591.
Step 14: D-Ribulose 5-phosphate => D-Ribulose 1,5-bisphosphate. Reaction R01523. No gene is listed for this step.

[Modules complete in this genome]
CAM (Crassulacean acid metabolism), dark (M00168)
